EMBL GEMs Coprothermobacter proteolyticus DSM 5265: Membrane Metabolism
Organism: Coprothermobacter proteolyticus DSM 5265
9 reactions.
The model file names no subsystems; reactions are grouped by the subsystem or pathway that their identifiers have in BiGG, VMH, KEGG or MetaCyc, so a group may be only a fragment of its pathway.

- 3 H+ + (S)-Methylmalonyl-CoA + 2 NADPH + Arachidic acid → CO2 + CoA + H2O + 2 NADP+ + Methyl behenic acid in the cytosol. FASm220, no gene assigned.
- 3 H+ + (S)-Methylmalonyl-CoA + 2 NADPH + Methyl behenic acid → CO2 + CoA + H2O + 2 NADP+ + Dimethyl lignoceric acid in the cytosol. FASm240, no gene assigned.
- 3 H+ + (S)-Methylmalonyl-CoA + 2 NADPH + Dimethyl lignoceric acid → CO2 + CoA + H2O + 2 NADP+ + Tri-methyl hexacosanoate in the cytosol. FASm260, no gene assigned.
- 3 H+ + (S)-Methylmalonyl-CoA + 2 NADPH + Tri-methyl hexacosanoate → CO2 + CoA + H2O + 2 NADP+ + Tetra-methyl octacosanoate in the cytosol. FASm280, no gene assigned.
- 2 H+ + 2 Tetra-methyl octacosanoate + Phthiocerol A → 2 H2O + Phthiocerol dimycocerosate A (Mtb) in the cytosol. PDIMAS, no gene assigned.
- 14 H+ + 2 Malonyl-CoA + 2 (S)-Methylmalonyl-CoA + 10 NADPH + Eicosanoyl-ACP (n-C20:0) → 2 CO2 + 4 CoA + 5 H2O + 10 NADP+ + Phthiocerol precursor bound ACP in the cytosol. PREPTHS, no gene assigned.
- H2O + Phthiocerol precursor bound ACP → Acyl carrier protein + H+ + Phthiocerol precursor in the cytosol. PREPHACPH, no gene assigned.
- H+ + Phthiocerol precursor → CO2 + Phthiodolone in the cytosol. PHTHDLS, no gene assigned.
- S-Adenosyl-L-methionine + NADPH + Phthiodolone → S-Adenosyl-L-homocysteine + NADP+ + Phthiocerol A in the cytosol. PHTHS, no gene assigned.